# Pantothenate and CoA biosynthesis - Lineus longissimus (bootlace worm)
KEGG pathway llon00770
Organism: Lineus longissimus (bootlace worm) (Eukaryotes > Animals > other Protostomes > Ribbon worms)
Derived from the reference map by orthology, which does not show that the pathway is active here.
Class: Metabolism > Metabolism of cofactors and vitamins

## Coenzyme A biosynthesis, pantothenate => CoA (module M00120, complete in this genome)
1. Pantothenate => D-4'-Phosphopantothenate. ATP + Pantothenate <=> ADP + D-4'-Phosphopantothenate (R03018, EC 2.7.1.33). Catalysed by type II pantothenate kinase: 135483075, 135489192, 135494560.
2. D-4'-Phosphopantothenate => (R)-4'-Phosphopantothenoyl-L-cysteine. ATP + D-4'-Phosphopantothenate + L-Cysteine <=> AMP + Diphosphate + (R)-4'-Phosphopantothenoyl-L-cysteine (R04230, EC 6.3.2.51). Catalysed by phosphopantothenate---cysteine ligase (ATP): 135497894.
3. (R)-4'-Phosphopantothenoyl-L-cysteine => Pantetheine 4'-phosphate. (R)-4'-Phosphopantothenoyl-L-cysteine <=> Pantetheine 4'-phosphate + CO2 (R03269, EC 4.1.1.36). Catalysed by phosphopantothenoylcysteine decarboxylase: 135483370.
4. Pantetheine 4'-phosphate <=> Dephospho-CoA. ATP + Pantetheine 4'-phosphate <=> Diphosphate + Dephospho-CoA (R03035, EC 2.7.7.3). Catalysed by phosphopantetheine adenylyltransferase / dephospho-CoA kinase: 135500691.
5. Dephospho-CoA => CoA. ATP + Dephospho-CoA <=> ADP + CoA (R00130, EC 2.7.1.24). Catalysed by phosphopantetheine adenylyltransferase / dephospho-CoA kinase: 135500691.

## Pyrimidine degradation, uracil => beta-alanine, thymine => 3-aminoisobutanoate (module M00046, complete in this genome)
1. Uracil <=> 5,6-Dihydrouracil. 5,6-Dihydrouracil + NADP+ <=> Uracil + NADPH + H+ (R00978, EC 1.3.1.2). Catalysed by dihydropyrimidine dehydrogenase (NADP+): 135486414.
2. 5,6-Dihydrouracil => 3-Ureidopropionate. 5,6-Dihydrouracil + H2O <=> 3-Ureidopropionate (R02269, EC 3.5.2.2). Catalysed by dihydropyrimidinase: 135493038, 135502336.
3. 3-Ureidopropionate => beta-Alanine. 3-Ureidopropionate + H2O <=> beta-Alanine + CO2 + Ammonia (R00905, EC 3.5.1.6). Catalysed by beta-ureidopropionase: 135482583.
4. New starting compound: Thymine => (R)-5,6-Dihydrothymine. (R)-5,6-Dihydrothymine + NADP+ <=> Thymine + NADPH + H+ (R01415, EC 1.3.1.2). Catalysed by dihydropyrimidine dehydrogenase (NADP+): 135486414.
5. (R)-5,6-Dihydrothymine => (R)-3-Ureidoisobutyrate. (R)-5,6-Dihydrothymine + H2O <=> (R)-3-Ureidoisobutyrate (R03055, EC 3.5.2.2). Catalysed by dihydropyrimidinase: 135493038, 135502336.
6. (R)-3-Ureidoisobutyrate => (R)-3-Amino-2-methylpropanoate. (R)-3-Ureidoisobutyrate + H2O <=> (R)-3-Amino-2-methylpropanoate + CO2 + Ammonia (R04666, EC 3.5.1.6). Catalysed by beta-ureidopropionase: 135482583.

## Further reactions
* L-Valine <=> 3-Methyl-2-oxobutanoic acid. L-Valine + 2-Oxoglutarate <=> 3-Methyl-2-oxobutanoic acid + L-Glutamate (R01214, EC 2.6.1.42). Catalysed by branched-chain amino acid aminotransferase: 135492442.
* L-Aspartate => beta-Alanine. L-Aspartate <=> beta-Alanine + CO2 (R00489, EC 4.1.1.11). Catalysed by sulfinoalanine decarboxylase / aspartate 1-decarboxylase: 135495574.
* 3-Aminopropanal => beta-Alanine. 3-Aminopropanal + NAD+ + H2O <=> beta-Alanine + NADH + H+ (R00904, EC 1.2.1.3). Catalysed by aldehyde dehydrogenase (NAD+): 135482569, 135482854, 135487651, 135495338.
* Pantetheine 4'-phosphate <=> Dephospho-CoA. Dephospho-CoA + H2O <=> Pantetheine 4'-phosphate + AMP (R03036, EC 3.6.1.9). Catalysed by ectonucleotide pyrophosphatase/phosphodiesterase family member 1/3: 135486551.
* CoA + Apo-[acyl-carrier protein] => Acyl-carrier protein + Adenosine 3',5'-bisphosphate. CoA + Apo-[acyl-carrier protein] <=> Adenosine 3',5'-bisphosphate + Acyl-carrier protein (R01625, EC 2.7.8.-). Catalysed by 4'-phosphopantetheinyl transferase: 135494183.
* Pantetheine => Pantetheine 4'-phosphate. ATP + Pantetheine <=> ADP + Pantetheine 4'-phosphate (R02971, EC 2.7.1.33). Catalysed by type II pantothenate kinase: 135483075, 135489192, 135494560.
* Pantetheine => Pantothenate. Pantetheine + H2O <=> Pantothenate + Cysteamine (R02973, EC 3.5.1.92). Catalysed by pantetheine hydrolase: 135486173, 135491206.
* N-((R)-Pantothenoyl)-L-cysteine => (R)-4'-Phosphopantothenoyl-L-cysteine. ATP + N-((R)-Pantothenoyl)-L-cysteine <=> ADP + (R)-4'-Phosphopantothenoyl-L-cysteine (R04391, EC 2.7.1.33). Catalysed by type II pantothenate kinase: 135483075, 135489192, 135494560.

## Modules complete in this genome
* Pyrimidine degradation, uracil => beta-alanine, thymine => 3-aminoisobutanoate (M00046)
* Coenzyme A biosynthesis, pantothenate => CoA (M00120)
